Pyrimidine biosynthesis in Candidatus Niyogibacteria bacterium

Genome GCA_016432485.1 (Other_Bacteria); 6 of 10 orthologous groups present.

- PyrB, Asparta (COG0540; Hte carbamoyltransferase, catalytic subunit): HYY55_01875 (QQG46575.1, 308 aa)
- PyrD, Dihydroorotate dehydrogenase (COG0167; EC 1.3.5.2): HYY55_03240 (QQG45967.1, 291 aa)
- Adk, Adenylate kinase (COG0563; EC 2.7.4.3): HYY55_02565 (QQG45843.1, 203 aa)
- PyrH, Uridylate kinase (COG0528; EC 2.7.4.22): HYY55_04340 (QQG46658.1, 253 aa)
- Ndk, Nucleoside diphosphate kinase (COG0105; EC 2.7.4.6): HYY55_03710 (QQG46041.1, 200 aa)
- PyrG, CTP synthase (UTP-ammonia lyase) (COG0504; EC 6.3.4.2): HYY55_00730 (QQG46358.1, 540 aa)
Not found in this genome: PyrC (COG0418), AllB (COG0044), PyrE (COG0461), PyrF (COG0284)
